CDP-diacylglycerol biosynthesis in Dyella thiooxydans

Class: Phospholipid metabolism. Proteins placed by automatic annotation (unreviewed entries).

Sub-pathway: CDP-diacylglycerol from sn-glycerol 3-phosphate
Step 1 of 3: glycerol-3-phosphate 1-O-acyltransferase (EC 2.3.1.15). Genes: plsB (ATSB10_26370, A0A160N2G8)
  sn-glycerol 3-phosphate + an acyl-CoA = a 1-acyl-sn-glycero-3-phosphate + CoA [RHEA:15325]
Step 3 of 3: phosphatidate cytidylyltransferase (EC 2.7.7.41). Genes: ATSB10_18720 (A0A160N0Q4)
  a 1,2-diacyl-sn-glycero-3-phosphate + CTP + H(+) = a CDP-1,2-diacyl-sn-glycerol + diphosphate [RHEA:16229]
